A KEGG organism pathway
Organism: Monomorium pharaonis (pharaoh ant) (Eukaryotes > Animals > Insects > Hymenoptera)
The steps and any description are KEGG's general ones. This genome's genes are matched to them by orthology.

[Reactions]
* GM1 => GM2. GM1 + H2O <=> GM2 + D-Galactose (R06010, EC 3.2.1.23). Catalysed by beta-galactosidase: 105829953.
* GM2 => GM3. GM2 + H2O <=> GM3 + N-Acetyl-D-galactosamine (R06004, EC 3.2.1.52). Catalysed by hexosaminidase: Hexo1 (105835067), 105839469.

[Other genes on the map]
* 105840196: acetyl-coenzyme A transporter 1 [K03372; EC 2.3.1.-]

The pathway described above: Glycosphingolipid biosynthesis - ganglio series - Monomorium pharaonis (pharaoh ant)
KEGG pathway mpha00604
Class: Metabolism > Glycan biosynthesis and metabolism
